Target: Isca2
Organism: Mus musculus (translated from human by orthology)
Evidence: text mining, prediction, high-throughput screens or automatic expansion of pathway diagrams; not curated as such by hand
Identifier: Q9DCB8
Protein name: Iron-sulfur cluster assembly 2 homolog, mitochondrial

Text-mined or predicted regulation:
Transcription factors without a cited paper, each regulates transcription of Isca2: Egr1, Ets1, Fos, Tfap2c [PAZAR, DoRothEA confidence D]